Organism: Rattus norvegicus (translated from human by orthology)
Evidence: text mining, prediction, high-throughput screens or automatic expansion of pathway diagrams; not curated as such by hand

Text-mined or predicted regulation:
Zbtb4 (Zinc finger and BTB domain-containing protein 4) induces transcription of [this gene product] [ExTRI; PMID 20144594]
Transcription factors without a cited paper, each regulates transcription of [this gene product]: A0A8I5ZMQ8, E2f4, Ets1, Foxa1, Foxp1 [PAZAR, DoRothEA confidence D]; A6JIQ4, A6JMJ5, Taf1 [ENCODE-proximal]; Smad5 [ReMap, DoRothEA confidence D]

Target: Rps15a
Identifier: P62246
Protein name: Small ribosomal subunit protein uS8